Organism: Solanum tuberosum
Source: MapMan bin assignment (PLAZA 5.0)

Genes assigned to this bin (1):
- PGSC0003DMG400006259

MapMan bin: Protein translocation > nucleus > nucleocytoplasmic transport > cargo receptor activities > import karyopherin (KA120)
Identifier: 23.5.1.2.7
Parent bin: Protein translocation > nucleus > nucleocytoplasmic transport > cargo receptor activities
